L-proline biosynthesis in Rhodovulum imhoffii

Class: Amino-acid biosynthesis. Proteins placed by automatic annotation (unreviewed entries).

Sub-pathway: L-glutamate 5-semialdehyde from L-glutamate
Step 1 of 2: glutamate 5-kinase (EC 2.7.2.11). Genes: proB (C8N32_1058, A0A2T5BT77)
  L-glutamate + ATP = L-glutamyl 5-phosphate + ADP [RHEA:14877]
Step 2 of 2: glutamate-5-semialdehyde dehydrogenase (EC 1.2.1.41). Genes: proA (C8N32_1059, A0A2T5BTF4)
  L-glutamate 5-semialdehyde + phosphate + NADP(+) = L-glutamyl 5-phosphate + NADPH + H(+) [RHEA:19541]

Sub-pathway: L-proline from L-glutamate 5-semialdehyde
Step 1 of 1: pyrroline-5-carboxylate reductase (EC 1.5.1.2). Genes: proC (C8N32_106123, A0A2T5BT43)
  L-proline + NAD(+) = (S)-1-pyrroline-5-carboxylate + NADH + 2 H(+) [RHEA:14105]
  L-proline + NADP(+) = (S)-1-pyrroline-5-carboxylate + NADPH + 2 H(+) [RHEA:14109]
